A KEGG organism pathway
Organism: Abrus precatorius (Indian licorice) (Eukaryotes > Plants > Eudicots > Pea family)
Projected from a reference pathway through KEGG orthologs, so not all of it need apply to this organism.

Reactions
  L-Cysteate => Taurine. L-Cysteate <=> Taurine + CO2 (R01682, EC 4.1.1.15). Catalysed by glutamate decarboxylase: 113848487, 113849076, 113852073, 113854213, 113866995, 113868135.
  Taurine => 5-L-Glutamyl-taurine. (5-L-Glutamyl)-peptide + Taurine <=> Peptide + 5-L-Glutamyl-taurine (R01687, EC 2.3.2.2). Catalysed by gamma-glutamyltranspeptidase / glutathione hydrolase / leukotriene-C4 hydrolase: 113850170, 113867111.
  3-Sulfino-L-alanine => Hypotaurine. 3-Sulfino-L-alanine <=> Hypotaurine + CO2 (R02466, EC 4.1.1.15). Catalysed by glutamate decarboxylase: 113848487, 113849076, 113852073, 113854213, 113866995, 113868135.
  Hypotaurine => Taurine. Hypotaurine + NADPH + H+ + Oxygen <=> Taurine + NADP+ + H2O (R12959, EC 1.8.1.-). Catalysed by dimethylaniline monooxygenase (N-oxide forming) / hypotaurine monooxygenase: 113852338, 113852364, 113852795, 113874720.

Compounds on the reference map, across all species
Pyruvate; Acetyl-CoA; L-Glutamate; 2-Oxoglutarate; Acetate; L-Alanine; Acetaldehyde; Sulfite; L-Cysteine; Acetyl phosphate; Taurine; L-Cysteate; Hypotaurine; Sulfoacetaldehyde; 3-Sulfino-L-alanine; Cysteamine; Taurocyamine; N-Phosphotaurocyamine; Taurocholate; 2-Hydroxyethanesulfonate; 5-L-Glutamyl-taurine; Aminoacetaldehyde; Sulfoacetate; Sulfoacetyl-CoA

This pathway is Taurine and hypotaurine metabolism - Abrus precatorius (Indian licorice).
KEGG pathway aprc00430
Class: Metabolism > Metabolism of other amino acids

Related pathways
  Cysteine and methionine metabolism; Cyanoamino acid metabolism; Glutathione metabolism; Pyruvate metabolism; Sulfur metabolism
